Organism: Solanum tuberosum
Source: MapMan bin assignment (Mercator4 v7, UniTato)

Genes assigned to this bin (1):
- Soltu.DM.03G027570

MapMan bin: RNA biosynthesis > organellar gene expression machinery > plastid-encoded RNA polymerase (PEP) complex > essential co-factor components > component *(PAP2/TAC2)
Identifier: 14.7.1.2.2
Parent bin: RNA biosynthesis > organellar gene expression machinery > plastid-encoded RNA polymerase (PEP) complex > essential co-factor components
